A KEGG organism pathway
Organism: Ruminococcus bovis (Prokaryotes > Bacteria > Clostridia > Ruminococcus)
Genes are placed on KEGG's reference pathway by orthology. The organism may not use every step.

## Reactions
- UDP-N-acetyl-alpha-D-glucosamine => UDP-N-acetyl-3-(1-carboxyvinyl)-D-glucosamine. Phosphoenolpyruvate + UDP-N-acetyl-alpha-D-glucosamine <=> UDP-N-acetyl-3-(1-carboxyvinyl)-D-glucosamine + Orthophosphate (R00660, EC 2.5.1.7). Catalysed by UDP-N-acetylglucosamine 1-carboxyvinyltransferase: E5Z56_03415.
- UDP-N-acetyl-3-(1-carboxyvinyl)-D-glucosamine => UDP-N-acetylmuramate. UDP-N-acetylmuramate + NAD+ <=> UDP-N-acetyl-3-(1-carboxyvinyl)-D-glucosamine + NADH + H+ (R03191, EC 1.3.1.98). Catalysed by UDP-N-acetylmuramate dehydrogenase: murB (E5Z56_09155).
- UDP-N-acetylmuramate => UDP-N-acetylmuramoyl-L-alanine. ATP + UDP-N-acetylmuramate + L-Alanine <=> ADP + Orthophosphate + UDP-N-acetylmuramoyl-L-alanine (R03193, EC 6.3.2.8). Catalysed by UDP-N-acetylmuramate--alanine ligase: murC (E5Z56_00705).
- UDP-N-acetylmuramoyl-L-alanine => UDP-N-acetylmuramoyl-L-alanyl-D-glutamate. ATP + UDP-N-acetylmuramoyl-L-alanine + D-Glutamate <=> ADP + Orthophosphate + UDP-N-acetylmuramoyl-L-alanyl-D-glutamate (R02783, EC 6.3.2.9). Catalysed by UDP-N-acetylmuramoylalanine--D-glutamate ligase: E5Z56_11110.
- UDP-N-acetylmuramoyl-L-alanyl-gamma-D-glutamyl-L-lysine + D-Alanyl-D-alanine => UDPMurNAc(oyl-L-Ala-D-gamma-Glu-L-Lys-D-Ala-D-Ala). ATP + UDP-N-acetylmuramoyl-L-alanyl-gamma-D-glutamyl-L-lysine + D-Alanyl-D-alanine <=> ADP + Orthophosphate + UDPMurNAc(oyl-L-Ala-D-gamma-Glu-L-Lys-D-Ala-D-Ala) (R04573, EC 6.3.2.10). Catalysed by UDP-N-acetylmuramoyl-tripeptide--D-alanyl-D-alanine ligase: E5Z56_05090.
- UDPMurNAc(oyl-L-Ala-D-gamma-Glu-L-Lys-D-Ala-D-Ala) + di-trans,poly-cis-Undecaprenyl phosphate => MurAc(oyl-L-Ala-D-gamma-Glu-L-Lys-D-Ala-D-Ala)-diphospho-undecaprenol. UDPMurNAc(oyl-L-Ala-D-gamma-Glu-L-Lys-D-Ala-D-Ala) + di-trans,poly-cis-Undecaprenyl phosphate <=> UMP + MurAc(oyl-L-Ala-D-gamma-Glu-L-Lys-D-Ala-D-Ala)-diphospho-undecaprenol (R05629, EC 2.7.8.13). Catalysed by phospho-N-acetylmuramoyl-pentapeptide-transferase: E5Z56_06215.
- MurAc(oyl-L-Ala-D-gamma-Glu-L-Lys-D-Ala-D-Ala)-diphospho-undecaprenol => Undecaprenyl-diphospho-N-acetylmuramoyl-(N-acetylglucosamine)-L-alanyl-gamma-D-glutamyl-L-lysyl-D-alanyl-D-alanine. MurAc(oyl-L-Ala-D-gamma-Glu-L-Lys-D-Ala-D-Ala)-diphospho-undecaprenol + UDP-N-acetyl-alpha-D-glucosamine <=> Undecaprenyl-diphospho-N-acetylmuramoyl-(N-acetylglucosamine)-L-alanyl-gamma-D-glutamyl-L-lysyl-D-alanyl-D-alanine + UDP (R05662, EC 2.4.1.227). Catalysed by UDP-N-acetylglucosamine--N-acetylmuramyl-(pentapeptide) pyrophosphoryl-undecaprenol N-acetylglucosamine transferase: murG (E5Z56_06225).
- Undecaprenyl-diphospho-N-acetylmuramoyl-(N-acetylglucosamine)-L-alanyl-gamma-D-glutamyl-L-lysyl-D-alanyl-D-alanine => Undecaprenyl-diphospho-N-acetylmuramoyl-(N-acetylglucosamine)-L-alanyl-D-isoglutaminyl-L-lysyl-D-alanyl-D-alanine. ATP + Undecaprenyl-diphospho-N-acetylmuramoyl-(N-acetylglucosamine)-L-alanyl-gamma-D-glutamyl-L-lysyl-D-alanyl-D-alanine + Ammonia <=> ADP + Orthophosphate + Undecaprenyl-diphospho-N-acetylmuramoyl-(N-acetylglucosamine)-L-alanyl-D-isoglutaminyl-L-lysyl-D-alanyl-D-alanine (R05030, EC 6.3.5.13). Catalysed by lipid II isoglutaminyl synthase (glutamine-hydrolysing): E5Z56_06370; lipid II isoglutaminyl synthase (glutamine-hydrolysing): E5Z56_06375.
- UDP-N-acetylmuramoyl-L-alanyl-D-glutamate => UDP-N-acetylmuramoyl-L-alanyl-gamma-D-glutamyl-meso-2,6-diaminopimelate. ATP + UDP-N-acetylmuramoyl-L-alanyl-D-glutamate + meso-2,6-Diaminoheptanedioate <=> ADP + Orthophosphate + UDP-N-acetylmuramoyl-L-alanyl-gamma-D-glutamyl-meso-2,6-diaminopimelate (R02788, EC 6.3.2.13). Catalysed by UDP-N-acetylmuramoyl-L-alanyl-D-glutamate--2,6-diaminopimelate ligase: E5Z56_05745.
- UDP-N-acetylmuramoyl-L-alanyl-gamma-D-glutamyl-meso-2,6-diaminopimelate + D-Alanyl-D-alanine => UDP-N-acetylmuramoyl-L-alanyl-D-glutamyl-6-carboxy-L-lysyl-D-alanyl-D-alanine. ATP + UDP-N-acetylmuramoyl-L-alanyl-gamma-D-glutamyl-meso-2,6-diaminopimelate + D-Alanyl-D-alanine <=> ADP + Orthophosphate + UDP-N-acetylmuramoyl-L-alanyl-D-glutamyl-6-carboxy-L-lysyl-D-alanyl-D-alanine (R04617, EC 6.3.2.10). Catalysed by UDP-N-acetylmuramoyl-tripeptide--D-alanyl-D-alanine ligase: E5Z56_05090.
- UDP-N-acetylmuramoyl-L-alanyl-D-glutamyl-6-carboxy-L-lysyl-D-alanyl-D-alanine + di-trans,poly-cis-Undecaprenyl phosphate => Undecaprenyl-diphospho-N-acetylmuramoyl-L-alanyl-D-glutamyl-meso-2,6-diaminopimeloyl-D-alanyl-D-alanine. UDP-N-acetylmuramoyl-L-alanyl-D-glutamyl-6-carboxy-L-lysyl-D-alanyl-D-alanine + di-trans,poly-cis-Undecaprenyl phosphate <=> UMP + Undecaprenyl-diphospho-N-acetylmuramoyl-L-alanyl-D-glutamyl-meso-2,6-diaminopimeloyl-D-alanyl-D-alanine (R05630, EC 2.7.8.13). Catalysed by phospho-N-acetylmuramoyl-pentapeptide-transferase: E5Z56_06215.
- Undecaprenyl-diphospho-N-acetylmuramoyl-L-alanyl-D-glutamyl-meso-2,6-diaminopimeloyl-D-alanyl-D-alanine => Undecaprenyl-diphospho-N-acetylmuramoyl-(N-acetylglucosamine)-L-alanyl-D-glutamyl-meso-2,6-diaminopimeloyl-D-alanyl-D-alanine. Undecaprenyl-diphospho-N-acetylmuramoyl-L-alanyl-D-glutamyl-meso-2,6-diaminopimeloyl-D-alanyl-D-alanine + UDP-N-acetyl-alpha-D-glucosamine <=> Undecaprenyl-diphospho-N-acetylmuramoyl-(N-acetylglucosamine)-L-alanyl-D-glutamyl-meso-2,6-diaminopimeloyl-D-alanyl-D-alanine + UDP (R05032, EC 2.4.1.227). Catalysed by UDP-N-acetylglucosamine--N-acetylmuramyl-(pentapeptide) pyrophosphoryl-undecaprenol N-acetylglucosamine transferase: murG.
- UDP-N-acetyl-3-(1-carboxyvinyl)-D-glucosamine => UDP-N-acetylmuramate. UDP-N-acetylmuramate + NADP+ <=> UDP-N-acetyl-3-(1-carboxyvinyl)-D-glucosamine + NADPH + H+ (R03192, EC 1.3.1.98). Catalysed by UDP-N-acetylmuramate dehydrogenase: murB.
- D-Alanine <=> D-Alanyl-D-alanine. ATP + 2 D-Alanine <=> ADP + Orthophosphate + D-Alanyl-D-alanine (R01150, EC 6.3.2.4). Catalysed by D-alanine-D-alanine ligase: E5Z56_05095.
- trans,trans-Farnesyl diphosphate => di-trans,poly-cis-Undecaprenyl diphosphate. trans,trans-Farnesyl diphosphate + 8 Isopentenyl diphosphate <=> di-trans,poly-cis-Undecaprenyl diphosphate + 8 Diphosphate (R06447, EC 2.5.1.31). Catalysed by undecaprenyl diphosphate synthase: E5Z56_11200.
- di-trans,poly-cis-Undecaprenyl diphosphate => di-trans,poly-cis-Undecaprenyl phosphate. di-trans,poly-cis-Undecaprenyl diphosphate + H2O <=> di-trans,poly-cis-Undecaprenyl phosphate + Orthophosphate (R05627, EC 3.6.1.27). Catalysed by undecaprenyl-diphosphatase: E5Z56_08280.

## Other genes on the map
- E5Z56_07360: penicillin-binding protein [K05366; EC 2.4.99.28, 3.4.16.4]
- E5Z56_04660: penicillin-binding protein [K05515; EC 3.4.16.4]
- E5Z56_06210: PASTA domain-containing protein [K08384]
- E5Z56_03935: penicillin-binding protein [K05364]
- E5Z56_08190: D-alanyl-D-alanine carboxypeptidase [K07258; EC 3.4.16.4]
- E5Z56_08475: D-alanyl-D-alanine carboxypeptidase [K07258; EC 3.4.16.4]
- E5Z56_00315: D-alanyl-D-alanine carboxypeptidase [K07258; EC 3.4.16.4]
- E5Z56_00300: D-alanyl-D-alanine carboxypeptidase family protein [K07260; EC 3.4.17.14]

The pathway described above: Peptidoglycan biosynthesis - Ruminococcus bovis
KEGG pathway ruj00550
Class: Metabolism > Glycan biosynthesis and metabolism
